Carbohydrate-active enzymes of one genome, by CAZy family (locus or protein name [GenBank protein]).
Glycoside Hydrolases (GH) in 24 proteins; GlycosylTransferases (GT) in 35 proteins; Carbohydrate Esterases (CE) in 1 proteins; Auxiliary Activitys (AA) in 1 proteins; Carbohydrate-Binding Modules (CBM) in 5 proteins

GH1 (1): PXH59_18225 [WFQ79471.1]
GH3 (1): PXH59_02930 (NagZ) [WFQ80150.1]
GH13 (1): PXH59_15415 (TreC) [WFQ79006.1]
GH20 (1): PXH59_08995 [WFQ81185.1]
GH23 (5): PXH59_03225 [WFQ80198.1]; PXH59_02525 (MltC) [WFQ80079.1]; PXH59_00535 [WFQ78165.1]; PXH59_18310 (SltY) [WFQ79486.1]; PXH59_00955 (MltF) [WFQ79812.1]
GH23+CBM50+CBM50 (1): PXH59_09785 (MltD) [WFQ81302.1]
GH24 (2): PXH59_01830 [WFQ79957.1]; PXH59_02615 [WFQ80093.1]
GH73 (2): PXH59_06765 (FlgJ) [WFQ81427.1]; PXH59_17500 [WFQ79352.1]
GH77 (1): PXH59_16365 (MalQ) [WFQ79168.1]
GH78 (1): PXH59_01555 [WFQ79908.1]
GH102 (1): PXH59_12705 (MltA) [WFQ81502.1]
GH103 (1): PXH59_06030 [WFQ80676.1]
GH104 (1): PXH59_19910 [WFQ81619.1]
GH135 (1): PXH59_15120 (AtpI) [WFQ78965.1]
GHnc (1): PXH59_02895 (MltG) [WFQ80143.1]
GT1 (1): PXH59_10465 [WFQ78205.1]
GT2 (5): PXH59_14735 [WFQ78895.1]; PXH59_01720 (PgaC) [WFQ79940.1]; PXH59_14620 [WFQ78874.1]; PXH59_09010 [WFQ81188.1]; PXH59_04275 (ArnC) [WFQ80379.1]
GT4 (9): PXH59_14725 [WFQ78893.1]; PXH59_14765 [WFQ78901.1]; PXH59_14720 [WFQ78892.1]; PXH59_14475 (fragment) [WFQ78846.1]; PXH59_14630 (fragment) [WFQ78876.1]; PXH59_14750 [WFQ78898.1]; PXH59_14755 [WFQ78899.1]; PXH59_14700 [WFQ78889.1]; PXH59_14625 [WFQ78875.1]
GT9 (4): PXH59_14690 (RfaF) [WFQ78887.1]; PXH59_01290 [WFQ79865.1]; PXH59_14695 (RfaC) [WFQ78888.1]; PXH59_14705 [WFQ78890.1]
GT19 (1): PXH59_11715 (LpxB) [WFQ78408.1]
GT26 (1): PXH59_13800 (WecG) [WFQ78744.1]
GT28 (1): PXH59_11055 (MurG) [WFQ78308.1]
GT30 (1): PXH59_14730 (WaaA) [WFQ78894.1]
GT35 (1): PXH59_16370 (MalP) [WFQ79169.1]
GT51 (4): PXH59_01075 (PbpC) [WFQ79834.1]; PXH59_17010 (MtgA) [WFQ79272.1]; PXH59_15295 (MrcA) [WFQ78987.1]; PXH59_11380 (MrcB) [WFQ78362.1]
GT56 (1): PXH59_13810 [WFQ78746.1]
GT83 (1): PXH59_04290 (ArnT) [WFQ80382.1]
GT119 (2): PXH59_09155 (MrdB) [WFQ81208.1]; PXH59_11060 (FtsW) [WFQ78309.1]
GT120 (1): PXH59_13805 (WzyE) [WFQ78745.1]
GTnc (2): PXH59_14760 [WFQ78900.1]; PXH59_18885 (fragment) [WFQ79585.1]
CE4+GH153 (1): PXH59_01725 (PgaB) [WFQ79941.1]
AA10 (1): PXH59_01840 [WFQ79959.1]
CBM18+GH19 (1): PXH59_19905 [WFQ81615.1]
CBM48+GH13 (1): PXH59_08900 (PulA) [WFQ81169.1]
CBM50 (2): PXH59_11520 (NlpD) [WFQ78382.1]; PXH59_06125 (MepM) [WFQ80693.1]

This is Xenorhabdus bakwenae SF857.